Protein biosynthesis > ribosome biogenesis > large ribosomal subunit (LSU) > LSU processome > 60S ribosomal subunit cytoplasmic maturation > maturation factor (GDP1)
Vanilla planifolia, MapMan bin assignment (PLAZA 5.0)

Identifier: 17.1.2.2.3.7
Parent bin: Protein biosynthesis > ribosome biogenesis > large ribosomal subunit (LSU) > LSU processome > 60S ribosomal subunit cytoplasmic maturation

Genes assigned to this bin (1):
- HPP92_021018
